# Peroxisome - Mycolicibacterium gilvum PYR-GCK
KEGG pathway mgi04146
Organism: Mycolicibacterium gilvum PYR-GCK (Prokaryotes > Bacteria > Actinomycetota > Mycolicibacterium)
Projected from a reference pathway through KEGG orthologs, so not all of it need apply to this organism.
Class: Cellular Processes > Transport and catabolism

## Genes
Mflv_2126: L-carnitine dehydratase/bile acid-inducible protein F [K01796; EC 5.1.99.4]
Mflv_2726: acyl-CoA dehydrogenase domain protein [K00232; EC 1.3.3.6]
Mflv_0027: AMP-dependent synthetase and ligase [K01897; EC 6.2.1.3]
Mflv_1694: AMP-dependent synthetase and ligase [K01897; EC 6.2.1.3]
Mflv_2392: AMP-dependent synthetase and ligase [K01897; EC 6.2.1.3]
Mflv_2962: AMP-dependent synthetase and ligase [K01897; EC 6.2.1.3]
Mflv_4662: NUDIX hydrolase [K03426; EC 3.6.1.22]
Mflv_2772: Alkylglycerone-phosphate synthase [K00803; EC 2.5.1.26]
Mflv_3455: isocitrate dehydrogenase, NADP-dependent [K00031; EC 1.1.1.42]
Mflv_4466: hydroxymethylglutaryl-CoA lyase [K01640; EC 4.1.3.4]
Mflv_1308: Catalase [K03781; EC 1.11.1.6]
Mflv_3446: Catalase [K03781; EC 1.11.1.6]
Mflv_0172: superoxide dismutase, copper/zinc binding protein [K04565; EC 1.15.1.1]
Mflv_1989: superoxide dismutase, copper/zinc binding protein [K04565; EC 1.15.1.1]
